UMP biosynthesis via de novo pathway in Malassezia restricta CBS 7877

Class: Pyrimidine metabolism. Proteins placed by automatic annotation (unreviewed entries).

Sub-pathway: (S)-dihydroorotate from bicarbonate
Step 2 of 3: aspartate carbamoyltransferase (EC 2.1.3.2); carbamoyl-phosphate synthase (glutamine-hydrolyzing) (EC 6.3.5.5); carbamoyl-phosphate synthase (ammonia) (EC 6.3.4.16); glutaminase (EC 3.5.1.2). Genes: pyrABCN (DNF11_3589, A0A3G2SB64)
  carbamoyl phosphate + L-aspartate = N-carbamoyl-L-aspartate + phosphate + H(+) [RHEA:20013]
  hydrogencarbonate + L-glutamine + 2 ATP + H2O = carbamoyl phosphate + L-glutamate + 2 ADP + phosphate + 2 H(+) [RHEA:18633]
  hydrogencarbonate + NH4(+) + 2 ATP = carbamoyl phosphate + 2 ADP + phosphate + 2 H(+) [RHEA:18029]
  L-glutamine + H2O = L-glutamate + NH4(+) [RHEA:15889]

Sub-pathway: orotate from (S)-dihydroorotate (quinone route)
Step 1 of 1: dihydroorotate dehydrogenase (quinone) (EC 1.3.5.2). Genes: URA9 (DNF11_3388, A0A3G2SAP2)
  (S)-dihydroorotate + a quinone = orotate + a quinol [RHEA:30187]

Sub-pathway: UMP from orotate
Step 2 of 2: orotidine-5'-phosphate decarboxylase (EC 4.1.1.23). Genes: PYR6 (DNF11_1632, A0A3G2S5M4)
  orotidine 5'-phosphate + H(+) = UMP + CO2 [RHEA:11596]

Not placed at a step:
Other members. Genes: PYR3 (DNF11_1304, A0A3G2S2P9), pyrE (DNF11_2662, A0A3G2S8F6)
